Acarbose and validamycin biosynthesis - Salinimonas sediminis
KEGG pathway salm00525
Organism: Salinimonas sediminis (Prokaryotes > Bacteria > other Gammaproteobacteria > Salinimonas)
Projected from a reference pathway through KEGG orthologs, so not all of it need apply to this organism.
Class: Metabolism > Biosynthesis of other secondary metabolites

[Reactions]
D-Glucose 1-phosphate => dTDP-glucose. dTTP + D-Glucose 1-phosphate <=> Diphosphate + dTDP-glucose (R02328, EC 2.7.7.24). Catalysed by glucose-1-phosphate thymidylyltransferase: rfbA (D0Y50_04200).
dTDP-glucose => dTDP-4-oxo-6-deoxy-D-glucose. dTDP-glucose <=> dTDP-4-oxo-6-deoxy-D-glucose + H2O (R06513, EC 4.2.1.46). Catalysed by dTDP-glucose 4,6-dehydratase: rfbB (D0Y50_04185).

[Compounds on the reference map, across all species]
D-Glucose 1-phosphate; dTDP-glucose; dTDP-4-amino-4,6-dideoxy-D-glucose; Acarbose; dTDP-4-oxo-6-deoxy-D-glucose; Validamycin A; 2-epi-5-epi-Valiolone; 2-epi-5-epi-Valiolone 7-phosphate; 5-epi-Valiolone 7-phosphate; 5-epi-Valiolone; 2-Keto-5-epi-valiolone; Valienone; Valienone 7-phosphate; Salbostatin; Cetoniacytone A; Validoxylamine A; alpha-D-Sedoheptulopyranose 7-phosphate; Acarbose 7IV-phosphate; 5-epi-Valiolol 7-phosphate; 1-epi-Valienol 7-phosphate; 1,7-Diphospho-1-epi-valienol; NDP-1-epi-valienol 7-phosphate; dTDP-acarviose-7-phosphate; 1-epi-Valienol 1-phosphate; NDP-1-epi-valienol; Salbostatin 6'-phosphate; Validamine 7-phosphate; Validone 7-phosphate; Validoxylamine A 7'-phosphate; 2-Amino-5-epi-valiolone; 2-Aminovalienone; Cetoniacytone B; Validamycin B; Valienol 1-phosphate; GDP-valienol; Valienol 7-phosphate

[Related pathways]
Pentose phosphate pathway; Amino sugar and nucleotide sugar metabolism
